Pathway: Ubiquinone and other terpenoid-quinone biosynthesis - Lawsonella clevelandensis
KEGG pathway cbq00130
Organism: Lawsonella clevelandensis (Prokaryotes > Bacteria > Actinomycetota > Lawsonella)
Derived from the reference map by orthology, which does not show that the pathway is active here.
Class: Metabolism > Metabolism of cofactors and vitamins

[Menaquinone biosynthesis, chorismate (+ polyprenyl-PP) => menaquinol (module M00116, partly present)]
(1) Chorismate <=> Isochorismate (R01717, EC 5.4.4.2). Catalysed by isochorismate synthase: AL705_01345.
(2) Isochorismate => 2-Succinyl-5-enolpyruvyl-6-hydroxy-3-cyclohexene-1-carboxylate. Isochorismate + 2-Oxoglutarate <=> 2-Succinyl-5-enolpyruvyl-6-hydroxy-3-cyclohexene-1-carboxylate + CO2 (R08165, EC 2.2.1.9). Catalysed by 2-succinyl-5-enolpyruvyl-6-hydroxy-3-cyclohexene-1-carboxylate synthase: AL705_03170.
(3) 2-Succinyl-5-enolpyruvyl-6-hydroxy-3-cyclohexene-1-carboxylate => (1R,6R)-6-Hydroxy-2-succinylcyclohexa-2,4-diene-1-carboxylate. Reaction R08166. No gene is listed for this step.
(4) (1R,6R)-6-Hydroxy-2-succinylcyclohexa-2,4-diene-1-carboxylate => 2-Succinylbenzoate. 2-Succinylbenzoate + H2O <=> (1R,6R)-6-Hydroxy-2-succinylcyclohexa-2,4-diene-1-carboxylate (R04031, EC 4.2.1.113). Catalysed by o-succinylbenzoate synthase: AL705_03185.
(5) 2-Succinylbenzoate => 2-Succinylbenzoyl-CoA. ATP + 2-Succinylbenzoate + CoA <=> AMP + Diphosphate + 2-Succinylbenzoyl-CoA (R04030, EC 6.2.1.26). Catalysed by o-succinylbenzoate---CoA ligase: AL705_03205, AL705_06735.
(6) 2-Succinylbenzoyl-CoA <=> 1,4-Dihydroxy-2-naphthoyl-CoA. 2-Succinylbenzoyl-CoA <=> 1,4-Dihydroxy-2-naphthoyl-CoA + H2O (R07263, EC 4.1.3.36). Catalysed by naphthoate synthase: AL705_03190.
(7) 1,4-Dihydroxy-2-naphthoyl-CoA => 1,4-Dihydroxy-2-naphthoate. 1,4-Dihydroxy-2-naphthoyl-CoA + H2O <=> 1,4-Dihydroxy-2-naphthoate + CoA (R07262, EC 3.1.2.28). Catalysed by 1,4-dihydroxy-2-naphthoyl-CoA hydrolase: AL705_00045.
(8) 1,4-Dihydroxy-2-naphthoate + all-trans-Polyprenyl diphosphate => Demethylmenaquinol. all-trans-Polyprenyl diphosphate + 1,4-Dihydroxy-2-naphthoate <=> Demethylmenaquinol + Diphosphate + CO2 (R10757, EC 2.5.1.74). Catalysed by 1,4-dihydroxy-2-naphthoate polyprenyltransferase: AL705_03210.
(9) Demethylmenaquinol => Menaquinol. Demethylmenaquinol + S-Adenosyl-L-methionine <=> Menaquinol + S-Adenosyl-L-homocysteine (R09736, EC 2.1.1.163). Catalysed by demethylmenaquinone methyltransferase / 2-methoxy-6-polyprenyl-1,4-benzoquinol methylase: AL705_03160.

[Further reactions]
2-Methoxy-6-all-trans-polyprenyl-1,4-benzoquinol => 5-Methoxy-2-methyl-3-(all-trans-polyprenyl)benzene-1,4-diol. S-Adenosyl-L-methionine + 2-Methoxy-6-all-trans-polyprenyl-1,4-benzoquinol <=> S-Adenosyl-L-homocysteine + 5-Methoxy-2-methyl-3-(all-trans-polyprenyl)benzene-1,4-diol (R09737, EC 2.1.1.201). Catalysed by demethylmenaquinone methyltransferase / 2-methoxy-6-polyprenyl-1,4-benzoquinol methylase: AL705_03160.
2-Polyprenyl-6-methoxy-1,4-benzoquinone + S-Adenosyl-L-methionine <=> 2-Polyprenyl-3-methyl-6-methoxy-1,4-benzoquinone + S-Adenosyl-L-homocysteine (R08774). Catalysed by demethylmenaquinone methyltransferase / 2-methoxy-6-polyprenyl-1,4-benzoquinol methylase: AL705_03160.
